Organism: Aquirufa rosea. Proteins placed by automatic annotation (unreviewed entries).

Member: beta-ketoacyl-[acyl-carrier-protein] synthase III (EC 2.3.1.180). Genes: fabH (ESB04_03695, A0A4Q1C127)
  malonyl-[ACP] + acetyl-CoA + H(+) = 3-oxobutanoyl-[ACP] + CO2 + CoA [RHEA:12080]
Member: 3-oxoacyl-[acyl-carrier-protein] reductase (EC 1.1.1.100). Genes: fabG (ESB04_00520, A0A4Q1C1X8)
  a (3R)-hydroxyacyl-[ACP] + NADP(+) = a 3-oxoacyl-[ACP] + NADPH + H(+) [RHEA:17397]
Member: beta-ketoacyl-[acyl-carrier-protein] synthase I (EC 2.3.1.41); beta-ketoacyl-[acyl-carrier-protein] synthase II (EC 2.3.1.179). Genes: fabF (ESB04_11090, A0A4Q1BXK5)
  a fatty acyl-[ACP] + malonyl-[ACP] + H(+) = a 3-oxoacyl-[ACP] + holo-[ACP] + CO2 [RHEA:22836]
  (9Z)-hexadecenoyl-[ACP] + malonyl-[ACP] + H(+) = 3-oxo-(11Z)-octadecenoyl-[ACP] + holo-[ACP] + CO2 [RHEA:55040]
Other members. Genes: acpP (ESB04_11085, A0A4Q1BXP2), accB (ESB04_03705, A0A4Q1C0Y8)

Pathway: fatty acid biosynthesis (lipid metabolism) in Aquirufa rosea.
